A KEGG organism pathway
Organism: Aromatoleum bremense (Prokaryotes > Bacteria > Betaproteobacteria > Aromatoleum)
Genes are placed on KEGG's reference pathway by orthology. The organism may not use every step.

Reaction sequence 1:
1) 5-Phospho-alpha-D-ribose 1-diphosphate <=> 1-(5-Phospho-D-ribosyl)-ATP. 1-(5-Phospho-D-ribosyl)-ATP + Diphosphate <=> ATP + 5-Phospho-alpha-D-ribose 1-diphosphate (R01071, EC 2.4.2.17). Catalysed by ATP phosphoribosyltransferase: hisG (pbN1_11180); ATP phosphoribosyltransferase regulatory subunit: hisZ (pbN1_10850).
2) 1-(5-Phospho-D-ribosyl)-ATP => Phosphoribosyl-AMP. 1-(5-Phospho-D-ribosyl)-ATP + H2O <=> Phosphoribosyl-AMP + Diphosphate (R04035, EC 3.6.1.31). Catalysed by phosphoribosyl-ATP pyrophosphohydrolase: hisE (pbN1_11100).
3) Phosphoribosyl-AMP => 5-(5-Phospho-D-ribosylaminoformimino)-1-(5-phosphoribosyl)-imidazole-4-carboxamide. Phosphoribosyl-AMP + H2O <=> 5-(5-Phospho-D-ribosylaminoformimino)-1-(5-phosphoribosyl)-imidazole-4-carboxamide (R04037, EC 3.5.4.19). Catalysed by phosphoribosyl-AMP cyclohydrolase: hisI (pbN1_11110).
4) 5-(5-Phospho-D-ribosylaminoformimino)-1-(5-phosphoribosyl)-imidazole-4-carboxamide <=> N-(5'-Phospho-D-1'-ribulosylformimino)-5-amino-1-(5''-phospho-D-ribosyl)-4-imidazolecarboxamide (R04640, EC 5.3.1.16). Catalysed by phosphoribosylformimino-5-aminoimidazole carboxamide ribotide isomerase: hisA (pbN1_11130).
5) N-(5'-Phospho-D-1'-ribulosylformimino)-5-amino-1-(5''-phospho-D-ribosyl)-4-imidazolecarboxamide => D-erythro-1-(Imidazol-4-yl)glycerol 3-phosphate. N-(5'-Phospho-D-1'-ribulosylformimino)-5-amino-1-(5''-phospho-D-ribosyl)-4-imidazolecarboxamide + L-Glutamine <=> D-erythro-1-(Imidazol-4-yl)glycerol 3-phosphate + 1-(5'-Phosphoribosyl)-5-amino-4-imidazolecarboxamide + L-Glutamate (R04558, EC 4.3.2.10). Catalysed by imidazole glycerol-phosphate synthase subunit HisF: hisF (pbN1_11120); imidazole glycerol-phosphate synthase subunit HisH: hisH (pbN1_11140).
6) D-erythro-1-(Imidazol-4-yl)glycerol 3-phosphate => 3-(Imidazol-4-yl)-2-oxopropyl phosphate. D-erythro-1-(Imidazol-4-yl)glycerol 3-phosphate <=> 3-(Imidazol-4-yl)-2-oxopropyl phosphate + H2O (R03457, EC 4.2.1.19). Catalysed by imidazoleglycerol-phosphate dehydratase: hisB (pbN1_11150).
7) 3-(Imidazol-4-yl)-2-oxopropyl phosphate <=> L-Histidinol phosphate. L-Histidinol phosphate + 2-Oxoglutarate <=> 3-(Imidazol-4-yl)-2-oxopropyl phosphate + L-Glutamate (R03243, EC 2.6.1.9). Catalysed by histidinol-phosphate aminotransferase: hisC1 (pbN1_11160), hisC2 (pbN1_29470).
8) L-Histidinol phosphate => L-Histidinol. L-Histidinol phosphate + H2O <=> L-Histidinol + Orthophosphate (R03013, EC 3.1.3.15). Catalysed by histidinol-phosphatase: pbN1_33770.
9) L-Histidinol => L-Histidinal. L-Histidinol + NAD+ <=> L-Histidinal + NADH + H+ (R03012, EC 1.1.1.23). Catalysed by histidinol dehydrogenase: hisD (pbN1_11170).
10) L-Histidinal => L-Histidine. L-Histidinal + H2O + NAD+ <=> L-Histidine + NADH + H+ (R01163, EC 1.1.1.23). Catalysed by histidinol dehydrogenase: hisD.

Reaction sequence 2 (genes listed for only part of it):
1) L-Histidine => Urocanate. L-Histidine <=> Urocanate + Ammonia (R01168, EC 4.3.1.3). Catalysed by histidine ammonia-lyase: hutH (pbN1_01570).
2) Urocanate => 4-Imidazolone-5-propanoate. 4-Imidazolone-5-propanoate <=> Urocanate + H2O (R02914, EC 4.2.1.49). Catalysed by urocanate hydratase: hutU (pbN1_01580).
3) 4-Imidazolone-5-propanoate => N-Formimino-L-glutamate. 4-Imidazolone-5-propanoate + H2O <=> N-Formimino-L-glutamate (R02288, EC 3.5.2.7). Catalysed by imidazolonepropionase: hutI (pbN1_01590).
4) N-Formimino-L-glutamate => N-Formyl-L-glutamate. Reaction R02286. No gene is listed for this step.
5) N-Formyl-L-glutamate => L-Glutamate. Reaction R00525. No gene is listed for this step.
- Alternative to steps 4-5: N-Formimino-L-glutamate => L-Glutamate. N-Formimino-L-glutamate + H2O <=> L-Glutamate + Formamide (R02285, EC 3.5.3.8). Catalysed by formiminoglutamase: hutG (pbN1_01600).

Further reactions:
- L-Glutamate + L-Cysteine => gamma-L-Glutamyl-L-cysteine. ATP + L-Glutamate + L-Cysteine <=> ADP + Orthophosphate + gamma-L-Glutamyl-L-cysteine (R00894, EC 6.3.2.2). Catalysed by glutamate---cysteine ligase: gshA (pbN1_20930).
- L-Histidine => Hercynine. L-Histidine + 3 S-Adenosyl-L-methionine + H+ <=> Hercynine + 3 S-Adenosyl-L-homocysteine (R01169, EC 2.1.1.44). Catalysed by L-histidine Nalpha-methyltransferase: egtD (pbN1_34220).
- Imidazole-4-acetaldehyde => Imidazole-4-acetate. Imidazole-4-acetaldehyde + NAD+ + H2O <=> Imidazole-4-acetate + NADH + H+ (R04065, EC 1.2.1.3). Catalysed by aldehyde dehydrogenase (NAD+): aldA1 (pbN1_02840), aldA4 (pbN1_08020).

This pathway is Histidine metabolism - Aromatoleum bremense.
KEGG pathway abre00340
Class: Metabolism > Amino acid metabolism

Modules complete in this genome:
- Histidine biosynthesis, PRPP => histidine (M00026)
- Histidine degradation, histidine => N-formiminoglutamate => glutamate (M00045)
